AGORA2 Lautropia mirabilis ATCC 51599: Galactose metabolism
Organism: Lautropia mirabilis ATCC 51599
5 reactions and 7 genes.
Reactions are grouped by the subsystem they have in other AGORA2 strains.

1. 2-dehydro-3-deoxy-6-phosphogalactonate aldolase (DDPGALA), EC 4.1.2.21
   2-Dehydro-3-deoxy-D-galactonate 6-phosphate <=> Glyceraldehyde 3-phosphate + Pyruvate  (cytoplasm)
   Genes: g.3587.peg.1005
   MetaNetX MNXR55208

2. Galactokinase (GALK), EC 2.7.1.6
   ATP + D-Galactose => ADP + D-galactopyranose 1-phosphate + H+  (cytoplasm)
   Genes: g.3587.peg.2400
   MetaNetX MNXR32659

3. Galactose-1-Phosphate Uridylyltransferase (GALT), EC 2.7.7.10, 2.7.7.64
   D-galactopyranose 1-phosphate + H+ + UTP <=> Diphosphate + UDP-D-galactose(2-)  (cytoplasm)
   Genes: g.3587.peg.2229
   Rhea 14212; KEGG R00502; MetaNetX MNXR100014

4. UDPglucose 4-Epimerase (UDPG4E), EC 5.1.3.2
   UDPglucose <=> UDP-D-galactose(2-)  (cytoplasm)
   Genes: g.3587.peg.2594 or g.3587.peg.1827 or g.3587.peg.324
   KEGG R00291; MetaNetX MNXR105057

5. UTP-Glucose-1-Phosphate Uridylyltransferase (GALU), EC 2.7.7.9
   D-Glucose 1-phosphate + H+ + UTP <=> Diphosphate + UDPglucose  (cytoplasm)
   Genes: g.3587.peg.1730
   MetaNetX MNXR69105